A KEGG organism pathway
Organism: Trachypithecus francoisi (Francois's langur) (Eukaryotes > Animals > Mammals > Primates)
Genes are placed on KEGG's reference pathway by orthology. The organism may not use every step.

## Interactions and regulation (reference wiring, genes placed by orthology)
  Key: -> activation, -| inhibition, => induced expression, =| repressed expression, --- binding, -+- dissociation, ..> indirect effect, -/- lost interaction, ... state change.
  Endoxifen -| ESR1/ESR2
  Fulvestrant (JAN/USP/INN) -| ESR1/ESR2
  Estradiol-17beta -/- ESR1/ESR2
  ESR1/ESR2 --- NCOA3/MED1/CARM1
  Estradiol-17beta -> GPER1
  GPER1 -> 117068997 [GNAS]/117069000 [GNAS]
  117068997 [GNAS]/117069000 [GNAS] -> SRC; ADCY1 group (ADCY1, ADCY2, ADCY3, ADCY4, ADCY5, ADCY6, ADCY7, ADCY8, ADCY9)
  SRC -> MMP2/MMP9
  MMP2/MMP9 -> HBEGF
  HBEGF -> HBEGF
  HBEGF -> EGFR
  EGFR -> SHC1 group (SHC1, SHC2, SHC3, SHC4); PIK3CA group (PIK3CA, PIK3CB, PIK3CD, PIK3R1, PIK3R2, PIK3R3)
  SHC1 group -> GRB2
  GRB2 -> SOS1/SOS2
  SOS1/SOS2 -> HRAS/NRAS
  HRAS/NRAS -> ARAF group (ARAF, BRAF, RAF1, 117084479 [RAF1])
  ARAF group -> MAP2K1/MAP2K2 (phosphorylation)
  MAP2K1/MAP2K2 -> MAPK3/MAPK1 (phosphorylation)
  MAPK3/MAPK1 -> JUN; FOS (phosphorylation)
  PIK3CA group -> AKT1/AKT3/AKT2 (indirect effect)
  AKT1/AKT3/AKT2 -> MTOR (indirect effect)
  MTOR -> RPS6KB1/RPS6KB2
  RPS6KB1/RPS6KB2 -> NCOA3/MED1/CARM1; ESR1/ESR2; FOS/JUN/SP1 (phosphorylation)
  NCOA3/MED1/CARM1 --- FOS/JUN/SP1
  ADCY1 group -> 3',5'-Cyclic AMP
  3',5'-Cyclic AMP -> PRKACA/PRKACB/PRKACG
  PRKACA/PRKACB/PRKACG -| ARAF group (phosphorylation)
  PRKACA/PRKACB/PRKACG -> ESR1/ESR2; NCOA3/MED1/CARM1; FOS/JUN/SP1; RPS6KB1/RPS6KB2 (phosphorylation)
  ESR1/ESR2 --- NCOR1
  IGF1 -> IGF1R
  IGF1R -> SHC1 group; PIK3CA group
  GPER1 --- PTK2; SRC
  PTK2 --- SRC
  PTK2 -> PIK3CA group
  Tamoxifen (INN) -> GPER1
  ERBB2 -> SHC1 group; PIK3CA group
  NCOA3/MED1/CARM1 --- SRC
  SRC -> ESR1/ESR2; NCOA3/MED1/CARM1; FOS/JUN/SP1 (phosphorylation)
  MAPK13 group (MAPK13, MAPK14, MAPK12, MAPK11) -> ESR1/ESR2; NCOA3/MED1/CARM1; FOS/JUN/SP1 (phosphorylation)
  JAG1/JAG2 -> NOTCH1 group (NOTCH1, NOTCH2, NOTCH3, NOTCH4)
  BCL2 -| BAX; BAD; BIK
  MAPK9/MAPK8/MAPK10 -> ESR1/ESR2; NCOA3/MED1/CARM1; FOS/JUN/SP1 (phosphorylation)
  MDM2 -| TP53
  TP53 -> CDKN2A; CDKN2C; CDKN1A; CDKN1B
  CDKN1A -| CDK4
  CDK4 -| RB1
  RB1 -| E2F1/E2F2/E2F3
  CDKN2A -| CDK4
  CDKN1B -| CDK4
  CDKN2C -| CDK4
  CCND1 -> CDK4
  DLL4/DLL3/DLL1 -> NOTCH1 group

## Genes
  PIK3CA (117083761): phosphatidylinositol 4,5-bisphosphate 3-kinase catalytic subunit alpha isoform isoform X1 [K00922; EC 2.7.1.153]
  PIK3CB (117084122): phosphatidylinositol 4,5-bisphosphate 3-kinase catalytic subunit beta isoform [K00922; EC 2.7.1.153]
  PIK3CD (117093348): phosphatidylinositol 4,5-bisphosphate 3-kinase catalytic subunit delta isoform isoform X1 [K00922; EC 2.7.1.153]
  MMP2 (117087797): 72 kDa type IV collagenase [K01398; EC 3.4.24.24]
  MMP9 (117068860): matrix metalloproteinase-9 [K01403; EC 3.4.24.35]
  CDK4 (117089862): cyclin-dependent kinase 4 [K02089; EC 2.7.11.22]
  BAD (117080612): bcl2-associated agonist of cell death [K02158]
  BAX (117091541): apoptosis regulator BAX isoform X1 [K02159]
  BCL2 (117099723): apoptosis regulator Bcl-2 isoform X1 [K02161]
  NOTCH1 (117099151): neurogenic locus notch homolog protein 1 [K02599]
  PIK3R1 (117065206): phosphatidylinositol 3-kinase regulatory subunit alpha isoform X1 [K02649]
  PIK3R2 (117075022): phosphatidylinositol 3-kinase regulatory subunit beta [K02649]
  PIK3R3 (117092662): phosphatidylinositol 3-kinase regulatory subunit gamma isoform X1 [K02649]
  HRAS (117081688): GTPase HRas isoform X1 [K02833]
  SOS1 (117062427): son of sevenless homolog 1 isoform X1 [K03099]
  SOS2 (117069667): LOW QUALITY PROTEIN: son of sevenless homolog 2 [K03099]
  GPER1 (117073483): G-protein coupled estrogen receptor 1 [K04246]
  PRKACA (117074523): cAMP-dependent protein kinase catalytic subunit alpha isoform X1 [K04345; EC 2.7.11.11]
  PRKACB (117092158): cAMP-dependent protein kinase catalytic subunit beta isoform X1 [K04345; EC 2.7.11.11]
  PRKACG (117098498): cAMP-dependent protein kinase catalytic subunit gamma [K04345; EC 2.7.11.11]
  EGFR (117073506): epidermal growth factor receptor isoform X1 [K04361; EC 2.7.10.1]
  GRB2 (117066678): growth factor receptor-bound protein 2 [K04364]
  BRAF (117072297): serine/threonine-protein kinase B-raf isoform X1 [K04365; EC 2.7.11.1]
  RAF1 (117083269): RAF proto-oncogene serine/threonine-protein kinase isoform X1 [K04366; EC 2.7.11.1]
  117084479: LOW QUALITY PROTEIN: RAF proto-oncogene serine/threonine-protein kinase-like [K04366; EC 2.7.11.1]
  MAP2K1 (117070473): dual specificity mitogen-activated protein kinase kinase 1 [K04368; EC 2.7.12.2]
  MAP2K2 (117076490): dual specificity mitogen-activated protein kinase kinase 2 [K04369; EC 2.7.12.2]
  MAPK3 (117087606): mitogen-activated protein kinase 3 isoform X1 [K04371; EC 2.7.11.24]
  MAPK1 (117096627): mitogen-activated protein kinase 1 [K04371; EC 2.7.11.24]
  FOS (117069314): proto-oncogene c-Fos [K04379]
  MAPK9 (117065429): mitogen-activated protein kinase 9 isoform X1 [K04440; EC 2.7.11.24]
  MAPK8 (117082864): mitogen-activated protein kinase 8 isoform X1 [K04440; EC 2.7.11.24]
  MAPK10 (117085362): mitogen-activated protein kinase 10 isoform X1 [K04440; EC 2.7.11.24]
  MAPK13 (117087120): mitogen-activated protein kinase 13 isoform X1 [K04441; EC 2.7.11.24]
  MAPK14 (117087121): mitogen-activated protein kinase 14 isoform X1 [K04441; EC 2.7.11.24]
  MAPK12 (117096273): mitogen-activated protein kinase 12 isoform X1 [K04441; EC 2.7.11.24]
  MAPK11 (117096276): mitogen-activated protein kinase 11 [K04441; EC 2.7.11.24]
  JUN (117091985): transcription factor AP-1 [K04448]
  TP53 (117067758): cellular tumor antigen p53 isoform X1 [K04451]
  AKT1 (117071286): RAC-alpha serine/threonine-protein kinase [K04456; EC 2.7.11.1]
  AKT3 (117076331): RAC-gamma serine/threonine-protein kinase isoform X1 [K04456; EC 2.7.11.1]
  AKT2 (117091956): RAC-beta serine/threonine-protein kinase isoform X1 [K04456; EC 2.7.11.1]
  CCND1 (117081518): G1/S-specific cyclin-D1 [K04503]
  117068997: neuroendocrine secretory protein 55 [K04632]
  117069000: guanine nucleotide-binding protein G(s) subunit alpha isoform X1 [K04632]
  NCOR1 (117066416): nuclear receptor co-repressor 1 [K04650]
  SP1 (117090035): transcription factor Sp1 [K04684]
  RPS6KB1 (117067326): ribosomal protein S6 kinase beta-1 isoform X1 [K04688; EC 2.7.11.1]
  RPS6KB2 (117080241): ribosomal protein S6 kinase beta-2 isoform X1 [K04688; EC 2.7.11.1]
  ERBB2 (117067088): receptor tyrosine-protein kinase erbB-2 isoform X1 [K05083; EC 2.7.10.1]
  IGF1R (117070145): insulin-like growth factor 1 receptor isoform X1 [K05087; EC 2.7.10.1]
  IGF1 (117089531): insulin-like growth factor I isoform X1 [K05459]
  ABCB11 (117094897): bile salt export pump [K05664]
  SRC (117068749): proto-oncogene tyrosine-protein kinase Src [K05704; EC 2.7.10.2]
  PTK2 (117079459): focal adhesion kinase 1 isoform X1 [K05725; EC 2.7.10.2]
  CARM1 (117076518): histone-arginine methyltransferase CARM1 isoform X1 [K05931; EC 2.1.1.319]
  DLL4 (117070820): delta-like protein 4 [K06051]
  DLL3 (117092520): delta-like protein 3 isoform X1 [K06051]
  DLL1 (117096844): delta-like protein 1 [K06051]
  JAG1 (117068459): protein jagged-1 [K06052]
  SHC1 (117075160): SHC-transforming protein 1 isoform X1 [K06279]
  RB1 (117063258): retinoblastoma-associated protein [K06618]
  E2F3 (117086783): transcription factor E2F3 isoform X1 [K06620]
  CDKN2A (117098660): cyclin-dependent kinase inhibitor 2A isoform X1 [K06621]
  CDKN2C (117092609): cyclin-dependent kinase inhibitor 2C [K06622]
  CDKN1B (117090495): cyclin-dependent kinase inhibitor 1B isoform X1 [K06624]
  CDKN1A (117087134): cyclin-dependent kinase inhibitor 1 [K06625]
  MDM2 (117089769): E3 ubiquitin-protein ligase Mdm2 isoform X1 [K06643; EC 2.3.2.27]
  MTOR (117093322): serine/threonine-protein kinase mTOR isoform X1 [K07203; EC 2.7.11.1]
  NRAS (117074634): GTPase NRas [K07828]
  ADCY1 (117073333): adenylate cyclase type 1 isoform X1 [K08041; EC 4.6.1.1]
  ADCY2 (117064735): adenylate cyclase type 2 isoform X1 [K08042; EC 4.6.1.1]
  ADCY3 (117062665): adenylate cyclase type 3 isoform X1 [K08043; EC 4.6.1.1]
  ADCY4 (117069900): adenylate cyclase type 4 isoform X1 [K08044; EC 4.6.1.1]
  ADCY5 (117083400): adenylate cyclase type 5 [K08045; EC 4.6.1.1]
  ADCY6 (117090196): adenylate cyclase type 6 [K08046; EC 4.6.1.1]
  ADCY7 (117087765): adenylate cyclase type 7 isoform X1 [K08047; EC 4.6.1.1]
  ADCY8 (117079299): LOW QUALITY PROTEIN: adenylate cyclase type 8 [K08048; EC 4.6.1.1]
  ADCY9 (117097725): adenylate cyclase type 9 isoform X1 [K08049; EC 4.6.1.1]
  HBEGF (117065760): heparin-binding EGF-like growth factor [K08523]
  ESR1 (117097264): estrogen receptor isoform X1 [K08550]
  ESR2 (117069483): estrogen receptor beta isoform X1 [K08551]
  ARAF (117078298): serine/threonine-protein kinase A-Raf [K08845; EC 2.7.11.1]
  E2F2 (117093139): transcription factor E2F2 isoform X1 [K09389]
  NCOA3 (117068880): nuclear receptor coactivator 3 isoform X1 [K11256; EC 2.3.1.48]
  MED1 (117067099): mediator of RNA polymerase II transcription subunit 1 isoform X1 [K15144]
  SHC2 (117074894): SHC-transforming protein 2 isoform X1 [K17447]
  SHC3 (117098366): SHC-transforming protein 3 [K17448]
  SHC4 (117070688): SHC-transforming protein 4 [K17449]
  E2F1 (117068658): LOW QUALITY PROTEIN: transcription factor E2F1 [K17454]
  117096386: cytochrome P450 2D17 isoform X1 [K17712; EC 1.14.14.1]
  117096388: cytochrome P450 2D17-like [K17712; EC 1.14.14.1]
  BIK (117096364): Bcl-2-interacting killer [K18452]
  NOTCH2 (117075644): neurogenic locus notch homolog protein 2 isoform X1 [K20994]
  NOTCH3 (117074777): neurogenic locus notch homolog protein 3 [K20995]
  NOTCH4 (117086998): LOW QUALITY PROTEIN: neurogenic locus notch homolog protein 4 [K20996]
  JAG2 (117071272): protein jagged-2 isoform X1 [K21635]

The pathway described above: Endocrine resistance - Trachypithecus francoisi (Francois's langur)
KEGG pathway tfn01522
Class: Human Diseases > Drug resistance: antineoplastic
